Organism: Thioalbus denitrificans. Proteins placed by automatic annotation (unreviewed entries).

Sub-pathway: S-adenosylmethioninamine from S-adenosyl-L-methionine
Step 1 of 1: adenosylmethionine decarboxylase (EC 4.1.1.50). Genes: speD (DFQ59_101376, A0A369CKW9)
  S-adenosyl-L-methionine + H(+) = S-adenosyl 3-(methylsulfanyl)propylamine + CO2 [RHEA:15981]

Pathway: S-adenosylmethioninamine biosynthesis (amine and polyamine biosynthesis) in Thioalbus denitrificans.
